Organism: Marinobacter panjinensis. Proteins placed by automatic annotation (unreviewed entries).

Member: glycerol-3-phosphate dehydrogenase [NAD(P)(+)] (EC 1.1.1.94); glycerol-3-phosphate dehydrogenase (NAD(+)) (EC 1.1.1.8). Genes: gpsA (FDP08_02700, A0A4U6R093)
  sn-glycerol 3-phosphate + NAD(+) = dihydroxyacetone phosphate + NADH + H(+) [RHEA:11092]
  sn-glycerol 3-phosphate + NADP(+) = dihydroxyacetone phosphate + NADPH + H(+) [RHEA:11096]

Pathway: glycerophospholipid metabolism (membrane lipid metabolism) in Marinobacter panjinensis.
